Butanoate metabolism - Desulfosporosinus acidiphilus
KEGG pathway dai00650
Organism: Desulfosporosinus acidiphilus (Prokaryotes > Bacteria > Clostridia > Desulfosporosinus)
The steps and any description are KEGG's general ones. This genome's genes are matched to them by orthology.
Class: Metabolism > Carbohydrate metabolism

## Reactions
* Acetyl-CoA <=> Acetoacetyl-CoA. 2 Acetyl-CoA <=> CoA + Acetoacetyl-CoA (R00238, EC 2.3.1.9). Catalysed by acetyl-CoA C-acetyltransferase: Desaci_2605, Desaci_2925, Desaci_0427, Desaci_0699, Desaci_0702, Desaci_2717, Desaci_2721, Desaci_3612.
* 4-Aminobutanoate <=> Succinate semialdehyde. 4-Aminobutanoate + 2-Oxoglutarate <=> Succinate semialdehyde + L-Glutamate (R01648, EC 2.6.1.19). Catalysed by 4-aminobutyrate aminotransferase / (S)-3-amino-2-methylpropionate transaminase / 5-aminovalerate transaminase: Desaci_2688.
* Acetoacetate => Acetoacetyl-CoA. ATP + Acetoacetate + CoA <=> AMP + Diphosphate + Acetoacetyl-CoA (R01357, EC 6.2.1.16). Catalysed by acetoacetyl-CoA synthetase: Desaci_1858.
* Succinate <=> Fumarate. Quinone + Succinate <=> Hydroquinone + Fumarate (R02164, EC 1.3.5.1). Catalysed by succinate dehydrogenase flavoprotein subunit: Desaci_0136; succinate dehydrogenase iron-sulfur subunit: Desaci_0135; succinate dehydrogenase cytochrome b subunit: Desaci_0137.
* Pyruvate => (S)-2-Acetolactate. (S)-2-Acetolactate + CO2 <=> 2 Pyruvate (R00226, EC 2.2.1.6). Catalysed by acetolactate synthase I/II/III large subunit: Desaci_3254, Desaci_1125; acetolactate synthase I/III small subunit: Desaci_3253, Desaci_1126.
* Pyruvate => Acetyl-CoA. 2 Reduced ferredoxin + Acetyl-CoA + CO2 + 2 H+ <=> 2 Oxidized ferredoxin + Pyruvate + CoA (R01196, EC 1.2.7.1, 1.2.7.11). Catalysed by 2-oxoglutarate/2-oxoacid ferredoxin oxidoreductase subunit alpha: Desaci_3320, Desaci_2297, Desaci_0644; 2-oxoglutarate/2-oxoacid ferredoxin oxidoreductase subunit beta: Desaci_3319, Desaci_2298, Desaci_0645; pyruvate-ferredoxin/flavodoxin oxidoreductase: Desaci_0432, Desaci_0024.
* Butanal => Butanoyl-CoA. Butanal + CoA + NAD+ <=> Butanoyl-CoA + NADH + H+ (R01172, EC 1.2.1.10). Catalysed by acetaldehyde dehydrogenase (acetylating): Desaci_1582, Desaci_1569.
* Butanoyl-CoA => Crotonoyl-CoA. Butanoyl-CoA + FAD <=> FADH2 + Crotonoyl-CoA (R01175, EC 1.3.8.1). Catalysed by butyryl-CoA dehydrogenase: Desaci_2926.
* Butanoic acid <=> Butanoylphosphate. ATP + Butanoic acid <=> ADP + Butanoylphosphate (R01688, EC 2.7.2.7). Catalysed by butyrate kinase: Desaci_2266.
* Crotonoyl-CoA <=> (S)-3-Hydroxybutanoyl-CoA. (S)-3-Hydroxybutanoyl-CoA <=> Crotonoyl-CoA + H2O (R03026, EC 4.2.1.150). Catalysed by short-chain-enoyl-CoA hydratase: Desaci_2927, Desaci_0696, Desaci_1069, Desaci_3613, Desaci_1065, Desaci_2341.
* (S)-3-Hydroxybutanoyl-CoA <=> Acetoacetyl-CoA. (S)-3-Hydroxybutanoyl-CoA + NAD+ <=> Acetoacetyl-CoA + NADH + H+ (R01975, EC 1.1.1.35). Catalysed by 3-hydroxyacyl-CoA dehydrogenase: Desaci_2228, Desaci_0706.
* (S)-3-Hydroxybutanoyl-CoA <=> Acetoacetyl-CoA. (S)-3-Hydroxybutanoyl-CoA + NADP+ <=> Acetoacetyl-CoA + NADPH + H+ (R01976, EC 1.1.1.157). Catalysed by 3-hydroxybutyryl-CoA dehydrogenase: Desaci_2928, Desaci_2340, Desaci_0698, Desaci_0700, Desaci_1057, Desaci_1075, Desaci_3614.
* (R)-3-Hydroxybutanoyl-CoA <=> Crotonoyl-CoA. (R)-3-Hydroxybutanoyl-CoA <=> Crotonoyl-CoA + H2O (R03027, EC 4.2.1.55). Catalysed by 3-hydroxybutyryl-CoA dehydratase: Desaci_2718.
* Vinylacetyl-CoA <=> Crotonoyl-CoA (R03031, EC 5.3.3.3). Catalysed by 4-hydroxybutyryl-CoA dehydratase / vinylacetyl-CoA-Delta-isomerase: Desaci_1680, Desaci_1066.
* 2-Hydroxyglutarate <=> 2-Hydroxyglutaryl-CoA. Acetyl-CoA + 2-Hydroxyglutarate <=> Acetate + 2-Hydroxyglutaryl-CoA (R04000, EC 2.8.3.12). Catalysed by glutaconate CoA-transferase, subunit A: Desaci_0429, Desaci_3610; glutaconate CoA-transferase, subunit B: Desaci_0430, Desaci_3609.
* Glutaconyl-1-CoA => Crotonoyl-CoA. Glutaconyl-1-CoA <=> Crotonoyl-CoA + CO2 (R03028, EC 1.3.8.6, 7.2.4.5). Catalysed by glutaconyl-CoA/methylmalonyl-CoA decarboxylase subunit gamma: Desaci_1897.
* 4-Hydroxybutanoic acid <=> 4-Hydroxybutyryl-CoA. 4-Hydroxybutanoic acid + Acetyl-CoA <=> 4-Hydroxybutyryl-CoA + Acetate (R05336, EC 2.8.3.-). Catalysed by 4-hydroxybutyrate CoA-transferase: Desaci_2720, Desaci_1679.
* 4-Hydroxybutyryl-CoA <=> Crotonoyl-CoA. 4-Hydroxybutyryl-CoA <=> Crotonoyl-CoA + H2O (R10782, EC 4.2.1.120). Catalysed by 4-hydroxybutyryl-CoA dehydratase / vinylacetyl-CoA-Delta-isomerase: Desaci_1680, Desaci_1066.

## Compounds on the reference map, across all species
Pyruvate; Acetyl-CoA; L-Glutamate; 2-Oxoglutarate; Succinate; Succinyl-CoA; Fumarate; Methanol; Butanoyl-CoA; Acetoacetate; Acetone; Succinate semialdehyde; Butanoic acid; Acetoacetyl-CoA; 4-Aminobutanoate; (S)-3-Hydroxy-3-methylglutaryl-CoA; (R)-Malate; Diacetyl; (R)-Acetoin; Crotonoyl-CoA; 4-Hydroxybutanoic acid; (R)-3-Hydroxybutanoate; (S)-3-Hydroxybutanoyl-CoA; Maleic acid; Butanal; (S)-Acetoin; Propan-2-ol; Vinylacetyl-CoA; Glutaconyl-1-CoA; Butanoylphosphate; 2-Hydroxyglutarate; (R,R)-Butane-2,3-diol; (S,S)-Butane-2,3-diol; 2-Hydroxyglutaryl-CoA; (R)-3-Hydroxybutanoyl-CoA; (R)-3-((R)-3-Hydroxybutanoyloxy)butanoate; (S)-2-Acetolactate; 1-Butanol; Poly-beta-hydroxybutyrate; 3-Butynoate; 3-Butyn-1-al; 3-Butyn-1-ol; 4-Hydroxybutyryl-CoA; Methyl acetate; meso-2,3-Butanediol; Propane; Butane

## Related pathways
* Glycolysis / Gluconeogenesis; Citrate cycle (TCA cycle); Alanine, aspartate and glutamate metabolism; Arginine and proline metabolism; Pyruvate metabolism; Vitamin B6 metabolism
